# Lipid metabolism > lipid trafficking > endoplasmic reticulum-plasma membrane lipid transfer

Organism: Beta vulgaris
Source: MapMan bin assignment (PLAZA 5.0)

Lipid metabolism > lipid trafficking > endoplasmic reticulum-plasma membrane lipid transfer > lipid transfer protein (ORP3a) (2):
EL10Ac7g16035, EL10As1g23056

Lipid metabolism > lipid trafficking > endoplasmic reticulum-plasma membrane lipid transfer > endoplasmic reticulum-plasma membrane tethering protein (SYTa/b/c) (3):
EL10Ac9g21392, EL10Ac9g21027, EL10Ac1g02167

Identifier: 5.8.1
Parent bin: Lipid metabolism > lipid trafficking
Child terms with annotated genes: Lipid metabolism > lipid trafficking > endoplasmic reticulum-plasma membrane lipid transfer > lipid transfer protein (ORP3a) (2); Lipid metabolism > lipid trafficking > endoplasmic reticulum-plasma membrane lipid transfer > endoplasmic reticulum-plasma membrane tethering protein (SYTa/b/c) (3)
